A KEGG organism pathway
Organism: Gottfriedia acidiceleris (Prokaryotes > Bacteria > Bacilli > Gottfriedia)
Derived from the reference map by orthology, which does not show that the pathway is active here.

## Genes
MY490_20710: flagellar biosynthesis anti-sigma factor FlgM [K02398]
MY490_17245: amino acid ABC transporter substrate-binding protein [K02424]
rpoD (MY490_07335): RNA polymerase sigma factor RpoD [K03086]
rpoN (MY490_20090): RNA polymerase factor sigma-54 [K03092]
MY490_14575: FliA/WhiG family RNA polymerase sigma factor [K02405]

This pathway is Flagellar assembly - Gottfriedia acidiceleris.
KEGG pathway gaj02040
Class: Cellular Processes > Cell motility
